FAD biosynthesis in Comamonas testosteroni

Class: Cofactor biosynthesis. Proteins placed by automatic annotation (unreviewed entries).

Sub-pathway: FAD from FMN
Step 1 of 1: FAD synthase (EC 2.7.7.2); riboflavin kinase (EC 2.7.1.26). Genes: DZC30_02775 (A0A373FRC6), ribF (NCTC10698_01179, A0A8B4S1U7)
  FMN + ATP + H(+) = FAD + diphosphate [RHEA:17237]
  riboflavin + ATP = FMN + ADP + H(+) [RHEA:14357]
